Carbohydrate-active enzymes of one genome, by CAZy family (locus or protein name [GenBank protein]).
Glycoside Hydrolases (GH) in 12 proteins; GlycosylTransferases (GT) in 30 proteins; Carbohydrate Esterases (CE) in 2 proteins; Carbohydrate-Binding Modules (CBM) in 4 proteins

GH3 (1): CH578_00170 [AXP62220.1]
GH19 (1): CH578_06845 [AXP63418.1]
GH23 (3): CH578_04285 (MltF) [AXP62969.1]; CH578_00810 [AXP62344.1]; CH578_01165 [AXP62411.1]
GH24 (2): CH578_03395 [AXP62806.1]; CH578_07445 [AXP63529.1]
GH77 (1): CH578_07145 (MalQ) [AXP63475.1]
GH102 (1): CH578_04895 [AXP63078.1]
GHnc (1): CH578_02815 (MltG) [AXP62701.1]
GT2 (4): CH578_05825 (fragment) [AXP63868.1]; CH578_01890 [AXP62535.1]; CH578_06005 [AXP63269.1]; CH578_05820 [AXP63234.1]
GT4 (1): CH578_05810 [AXP63232.1]
GT5 (1): CH578_07125 (GlgA) [AXP63471.1]
GT8 (2): CH578_04165 [AXP62946.1]; CH578_06910 [AXP63430.1]
GT9 (3): CH578_08760 (WaaF) [AXP63765.1]; CH578_02500 [AXP62641.1]; CH578_04150 [AXP62943.1]
GT19 (1): CH578_08980 [AXP63809.1]
GT25 (4): CH578_01200 [AXP62418.1]; CH578_05815 [AXP63233.1]; CH578_01135 [AXP62407.1]; CH578_02360 [AXP62614.1]
GT28 (1): CH578_08615 [AXP63736.1]
GT30 (1): CH578_01895 [AXP62536.1]
GT35 (1): CH578_07120 [AXP63470.1]
GT41 (2): CH578_05905 [AXP63249.1]; CH578_07930 [AXP63617.1]
GT42 (2): CH578_00620 [AXP62308.1]; CH578_03665 [AXP62857.1]
GT51 (3): CH578_05685 (MrcB) [AXP63210.1]; CH578_00800 (MtgA) [AXP62342.1]; CH578_02910 [AXP62719.1]
GT52 (1): CH578_05805 [AXP63231.1]
GT119 (2): CH578_08620 (FtsW) [AXP63737.1]; CH578_05405 (RodA) [AXP63159.1]
GTnc (1): CH578_06980 (fragment) [AXP63876.1]
CE9 (1): CH578_04780 [AXP63060.1]
CE11 (1): CH578_08585 [AXP63730.1]
CBM48+GH13 (2): CH578_07135 (GlgX) [AXP63473.1]; CH578_07140 (GlgB) [AXP63474.1]
CBM50 (1): CH578_01660 (NlpD) [AXP62492.1]
CBM50+CBM50 (1): CH578_05215 [AXP63125.1]

Name of this entry: Haemophilus influenzae P617-9224.